Organism: Malus domestica
Source: MapMan bin assignment (PLAZA 5.0)

Genes assigned to this bin (1):
- MD12G1204700

MapMan bin: Photosynthesis > photophosphorylation > photosystem II > photosynthetic acclimation > non-photochemical quenching (NPQ) > qH-type antenna quenching > NPQ-regulatory protein (SOQ1)
Identifier: 1.1.1.5.3.2.2
Parent bin: Photosynthesis > photophosphorylation > photosystem II > photosynthetic acclimation > non-photochemical quenching (NPQ) > qH-type antenna quenching
